Organism: Drosophila mauritiana. Proteins placed by automatic annotation (unreviewed entries).

Sub-pathway: S-methyl-5-thio-alpha-D-ribose 1-phosphate from S-methyl-5'-thioadenosine (phosphorylase route)
Step 1 of 1: S-methyl-5'-thioadenosine phosphorylase (EC 2.4.2.28). Genes: LOC117138369 (A0A6P8JJ46)
  S-methyl-5'-thioadenosine + phosphate = 5-(methylsulfanyl)-alpha-D-ribose 1-phosphate + adenine [RHEA:11852]

Sub-pathway: L-methionine from S-methyl-5-thio-alpha-D-ribose 1-phosphate
Step 1 of 6: S-methyl-5-thioribose-1-phosphate isomerase (EC 5.3.1.23). Genes: LOC117144417 (A0A6P8K8Z7)
  5-(methylsulfanyl)-alpha-D-ribose 1-phosphate = 5-(methylsulfanyl)-D-ribulose 1-phosphate [RHEA:19989]
Step 2 of 6: methylthioribulose 1-phosphate dehydratase (EC 4.2.1.109). Genes: LOC117146762 (A0A6P8KJF0)
  5-(methylsulfanyl)-D-ribulose 1-phosphate = 5-methylsulfanyl-2,3-dioxopentyl phosphate + H2O [RHEA:15549]
Step 3 of 6: acireductone synthase (EC 3.1.3.77). Genes: LOC117145098 (A0A6P8KCG7)
  5-methylsulfanyl-2,3-dioxopentyl phosphate + H2O = 1,2-dihydroxy-5-(methylsulfanyl)pent-1-en-3-one + phosphate [RHEA:21700]
Step 5 of 6: acireductone dioxygenase (Ni(2+)-requiring) (EC 1.13.11.53); acireductone dioxygenase (Fe(2+)-requiring) (EC 1.13.11.54). Genes: LOC117139851 (A0A6P8K1H8)
  1,2-dihydroxy-5-(methylsulfanyl)pent-1-en-3-one + O2 = 3-(methylsulfanyl)propanoate + CO + formate + 2 H(+) [RHEA:14161]
  1,2-dihydroxy-5-(methylsulfanyl)pent-1-en-3-one + O2 = 4-methylsulfanyl-2-oxobutanoate + formate + 2 H(+) [RHEA:24504]

Pathway: L-methionine biosynthesis via salvage pathway (amino-acid biosynthesis) in Drosophila mauritiana.
